Pathway: Acarbose and validamycin biosynthesis - Stutzerimonas chloritidismutans
KEGG pathway pchl00525
Organism: Stutzerimonas chloritidismutans (Prokaryotes > Bacteria > other Gammaproteobacteria > Stutzerimonas)
Derived from the reference map by orthology, which does not show that the pathway is active here.
Only part of this genome's gene assignments is listed here.
Class: Metabolism > Biosynthesis of other secondary metabolites

## Reactions
* D-Glucose 1-phosphate => dTDP-glucose. dTTP + D-Glucose 1-phosphate <=> Diphosphate + dTDP-glucose (R02328, EC 2.7.7.24). Catalysed by glucose-1-phosphate thymidylyltransferase: rfbA (LLJ08_20415).
* dTDP-glucose => dTDP-4-oxo-6-deoxy-D-glucose. dTDP-glucose <=> dTDP-4-oxo-6-deoxy-D-glucose + H2O (R06513, EC 4.2.1.46). Catalysed by dTDP-glucose 4,6-dehydratase: rfbB (LLJ08_20410).
